# Phytohormone action > signalling peptides > CRP (cysteine-rich-peptide) category > EPF/EPFL-peptide activity > EPF-peptide receptor (TMM)

Organism: Sequoiadendron giganteum
Source: MapMan bin assignment (PLAZA 5.0)

Genes assigned to this bin (5):
SEGI_31210 SEGI_14529 SEGI_17997 SEGI_23933 SEGI_17016

Identifier: 11.10.2.3.3
Parent bin: Phytohormone action > signalling peptides > CRP (cysteine-rich-peptide) category > EPF/EPFL-peptide activity
